Organism: Amycolatopsis tolypomycina. Proteins placed by automatic annotation (unreviewed entries).

Sub-pathway: 2-oxobutanoate from L-threonine
Step 1 of 1: threonine ammonia-lyase (EC 4.3.1.19). Genes: ilvA (SAMN04489727_2346, A0A1H4PA89)
  L-threonine = 2-oxobutanoate + NH4(+) [RHEA:22108]

Sub-pathway: 2-oxobutanoate from pyruvate
Step 1 of 3: (R)-citramalate synthase (EC 2.3.3.21). Genes: SAMN04489727_2409 (A0A1H4PF43)
  pyruvate + acetyl-CoA + H2O = (3R)-citramalate + CoA + H(+) [RHEA:19045]

Sub-pathway: L-isoleucine from 2-oxobutanoate
Step 1 of 4: acetolactate synthase (EC 2.2.1.6). Genes: SAMN04489727_2398 (A0A1H4PE58), SAMN04489727_2397 (A0A1H4PE95)
  2 pyruvate + H(+) = (2S)-2-acetolactate + CO2 [RHEA:25249]
Step 2 of 4: ketol-acid reductoisomerase (NADP(+)) (EC 1.1.1.86); ketol-acid reductoisomerase [NAD(P)(+)] (EC 1.1.1.383). Genes: ilvC (SAMN04489727_2399, A0A1H4PE69)
  (2R)-2,3-dihydroxy-3-methylbutanoate + NADP(+) = (2S)-2-acetolactate + NADPH + H(+) [RHEA:22068]
  (2R,3R)-2,3-dihydroxy-3-methylpentanoate + NADP(+) = (S)-2-ethyl-2-hydroxy-3-oxobutanoate + NADPH + H(+) [RHEA:13493]
Step 3 of 4: dihydroxy-acid dehydratase (EC 4.2.1.9). Genes: ilvD (SAMN04489727_2395, A0A1H4PF12)
  (2R)-2,3-dihydroxy-3-methylbutanoate = 3-methyl-2-oxobutanoate + H2O [RHEA:24809]
  (2R,3R)-2,3-dihydroxy-3-methylpentanoate = (S)-3-methyl-2-oxopentanoate + H2O [RHEA:27694]
Step 3 of 4: dihydroxy-acid dehydratase (EC 4.2.1.9). Genes: ilvD (SAMN04489727_7953, A0A1H5AUN2)
  (2R,3R)-2,3-dihydroxy-3-methylpentanoate = (S)-3-methyl-2-oxopentanoate + H2O [RHEA:27694]
  (2R)-2,3-dihydroxy-3-methylbutanoate = 3-methyl-2-oxobutanoate + H2O [RHEA:24809]
Step 4 of 4: branched-chain-amino-acid transaminase (EC 2.6.1.42). Genes: SAMN04489727_5336 (A0A1H4VWC9)
  L-leucine + 2-oxoglutarate = 4-methyl-2-oxopentanoate + L-glutamate [RHEA:18321]
  L-isoleucine + 2-oxoglutarate = (S)-3-methyl-2-oxopentanoate + L-glutamate [RHEA:24801]
  L-valine + 2-oxoglutarate = 3-methyl-2-oxobutanoate + L-glutamate [RHEA:24813]
Step 4 of 4: branched-chain-amino-acid transaminase (EC 2.6.1.42). Genes: ilvE (SAMN04489727_5316, A0A1H4VUA0)
  L-valine + 2-oxoglutarate = 3-methyl-2-oxobutanoate + L-glutamate [RHEA:24813]
  L-leucine + 2-oxoglutarate = 4-methyl-2-oxopentanoate + L-glutamate [RHEA:18321]
  L-isoleucine + 2-oxoglutarate = (S)-3-methyl-2-oxopentanoate + L-glutamate [RHEA:24801]
Step 4 of 4: branched-chain-amino-acid transaminase (EC 2.6.1.42). Genes: SAMN04489727_2899 (A0A1H4QIA5)
  L-valine + 2-oxoglutarate = 3-methyl-2-oxobutanoate + L-glutamate [RHEA:24813]
  L-isoleucine + 2-oxoglutarate = (S)-3-methyl-2-oxopentanoate + L-glutamate [RHEA:24801]
  L-leucine + 2-oxoglutarate = 4-methyl-2-oxopentanoate + L-glutamate [RHEA:18321]

Not placed at a step:
Other members. Genes: SAMN04489727_8538 (A0A1H5C1F5)

Pathway: L-isoleucine biosynthesis (amino-acid biosynthesis) in Amycolatopsis tolypomycina.
